Oxidoreductases: acting on hydrogen as donors (EC 1.12) in the metabolic network bigg_iJN678 of Synechocystis sp. (strain ATCC 27184 / PCC 6803 / Kazusa)

- Bidirectional [NiFe] Hydrogenase (H2ASE_syn): H2 + NADP(+) <=> NADPH + H(+) [cytoplasm]. Genes: hoxH and hoxY and hoxU and hoxF and sll1220. EC 1.12.1.3, 1.12.1.5
